Organism: Tarenaya hassleriana
Source: MapMan bin assignment (PLAZA 5.0)

Genes assigned to this bin (1):
- THA.LOC104799054

MapMan bin: DNA damage response > homologous recombination repair (HR) > Smc5-Smc6 complex > NSE1-NSE3-NSE4 subcomplex > ubiquitin ligase component NSE1
Identifier: 14.3.6.2.2
Parent bin: DNA damage response > homologous recombination repair (HR) > Smc5-Smc6 complex > NSE1-NSE3-NSE4 subcomplex
